A KEGG organism pathway
Organism: Halorhabdus tiamatea (Prokaryotes > Archaea > Methanobacteriota > Halorhabdus)
Genes are placed on KEGG's reference pathway by orthology. The organism may not use every step.
Only part of this genome's gene assignments is listed here.

Reaction sequence 1 (genes listed for only part of it):
1) Pyruvate => (S)-2-Acetolactate. (S)-2-Acetolactate + CO2 <=> 2 Pyruvate (R00226, EC 2.2.1.6). Catalysed by acetolactate synthase I/II/III large subunit: HTIA_0385; acetolactate synthase I/III small subunit: HTIA_0386.
2) (S)-2-Acetolactate <=> 3-Hydroxy-3-methyl-2-oxobutanoic acid (R05071, EC 1.1.1.86). Catalysed by ketol-acid reductoisomerase: HTIA_0387.
3) 3-Hydroxy-3-methyl-2-oxobutanoic acid <=> (R)-2,3-Dihydroxy-3-methylbutanoate. (R)-2,3-Dihydroxy-3-methylbutanoate + NADP+ <=> 3-Hydroxy-3-methyl-2-oxobutanoic acid + NADPH + H+ (R04440, EC 1.1.1.86). Catalysed by ketol-acid reductoisomerase: HTIA_0387.
* Alternative to steps 2-3: (S)-2-Acetolactate => (R)-2,3-Dihydroxy-3-methylbutanoate. (R)-2,3-Dihydroxy-3-methylbutanoate + NADP+ <=> (S)-2-Acetolactate + NADPH + H+ (R04439, EC 1.1.1.86). Catalysed by ketol-acid reductoisomerase: HTIA_0387.
4) (R)-2,3-Dihydroxy-3-methylbutanoate => 3-Methyl-2-oxobutanoic acid. Reaction R04441.
5) 3-Methyl-2-oxobutanoic acid => L-Valine. Reaction R01214.
6) New starting compound: 2-Oxobutanoate => (S)-2-Aceto-2-hydroxybutanoate. Pyruvate + 2-Oxobutanoate <=> (S)-2-Aceto-2-hydroxybutanoate + CO2 (R08648, EC 2.2.1.6). Catalysed by acetolactate synthase I/II/III large subunit: HTIA_0385; acetolactate synthase I/III small subunit: HTIA_0386.
7) (S)-2-Aceto-2-hydroxybutanoate <=> (R)-3-Hydroxy-3-methyl-2-oxopentanoate (R05069, EC 1.1.1.86). Catalysed by ketol-acid reductoisomerase: HTIA_0387.
8) (R)-3-Hydroxy-3-methyl-2-oxopentanoate <=> (R)-2,3-Dihydroxy-3-methylpentanoate. (R)-2,3-Dihydroxy-3-methylpentanoate + NADP+ <=> (R)-3-Hydroxy-3-methyl-2-oxopentanoate + NADPH + H+ (R05068, EC 1.1.1.86). Catalysed by ketol-acid reductoisomerase: HTIA_0387.
9) (R)-2,3-Dihydroxy-3-methylpentanoate => (S)-3-Methyl-2-oxopentanoic acid. Reaction R05070.
10) (S)-3-Methyl-2-oxopentanoic acid => L-Isoleucine. Reaction R02199.

Reaction sequence 2:
1) Pyruvate => (R)-2-Methylmalate. Acetyl-CoA + Pyruvate + H2O <=> (R)-2-Methylmalate + CoA (R07399, EC 2.3.3.21). Catalysed by (R)-citramalate synthase: leuA (HTIA_2159).
2) (R)-2-Methylmalate => 2-Methylmaleate. (R)-2-Methylmalate <=> 2-Methylmaleate + H2O (R03896, EC 4.2.1.35). Catalysed by 3-isopropylmalate/(R)-2-methylmalate dehydratase large subunit: leuC (HTIA_0388); 3-isopropylmalate/(R)-2-methylmalate dehydratase small subunit: leuD (HTIA_0389).
3) 2-Methylmaleate => D-erythro-3-Methylmalate. 2-Methylmaleate + H2O <=> D-erythro-3-Methylmalate (R03898, EC 4.2.1.35). Catalysed by 3-isopropylmalate/(R)-2-methylmalate dehydratase large subunit: leuC; 3-isopropylmalate/(R)-2-methylmalate dehydratase small subunit: leuD.
4) D-erythro-3-Methylmalate => 2-Oxobutanoate. 2-Oxobutanoate + CO2 + NADH + H+ <=> D-erythro-3-Methylmalate + NAD+ (R00994, EC 1.1.1.85). Catalysed by 3-isopropylmalate dehydrogenase: HTIA_0398.

Reaction sequence 3:
1) 3-Methyl-2-oxobutanoic acid + Acetyl-CoA => alpha-Isopropylmalate. alpha-Isopropylmalate + CoA <=> Acetyl-CoA + 3-Methyl-2-oxobutanoic acid + H2O (R01213, EC 2.3.3.13). Catalysed by 2-isopropylmalate synthase: HTIA_0383.
2) alpha-Isopropylmalate <=> (2R,3S)-3-Isopropylmalate. alpha-Isopropylmalate <=> 2-Isopropylmaleate + H2O (R03968, EC 4.2.1.33). Catalysed by 3-isopropylmalate/(R)-2-methylmalate dehydratase large subunit: leuC; 3-isopropylmalate/(R)-2-methylmalate dehydratase small subunit: leuD. Then: (2R,3S)-3-Isopropylmalate <=> 2-Isopropylmaleate + H2O (R04001, EC 4.2.1.33). Catalysed by 3-isopropylmalate/(R)-2-methylmalate dehydratase large subunit: leuC; 3-isopropylmalate/(R)-2-methylmalate dehydratase small subunit: leuD.
3) (2R,3S)-3-Isopropylmalate => 4-Methyl-2-oxopentanoate. (2R,3S)-3-Isopropylmalate + NAD+ <=> (2S)-2-Isopropyl-3-oxosuccinate + NADH + H+ (R04426, EC 1.1.1.85). Catalysed by 3-isopropylmalate dehydrogenase: HTIA_0398. Then: 4-Methyl-2-oxopentanoate + CO2 <=> (2S)-2-Isopropyl-3-oxosuccinate (R01652). Non-enzymatic.

Further reactions:
* L-Threonine => 2-Oxobutanoate. L-Threonine <=> 2-Oxobutanoate + Ammonia (R00996, EC 4.3.1.19). Catalysed by threonine dehydratase: HTIA_1517.

Name of this pathway: Valine, leucine and isoleucine biosynthesis - Halorhabdus tiamatea
KEGG pathway hti00290
Class: Metabolism > Amino acid metabolism

Modules complete in this genome:
* Valine/isoleucine biosynthesis, pyruvate => valine / 2-oxobutanoate => isoleucine (M00019)
* Isoleucine biosynthesis, pyruvate => 2-oxobutanoate (M00535)
* Isoleucine biosynthesis, threonine => 2-oxobutanoate => isoleucine (M00570)
* Leucine biosynthesis, 2-oxoisovalerate => 2-oxoisocaproate (M00432)
